MapMan bin: Vesicle trafficking > Golgi-ER retrograde trafficking > vesicle tethering > DSL1 tethering complex > component MIP2
Species: Setaria italica
Database: MapMan bin assignment (PLAZA 5.0)
Identifier: 22.2.3.2.3
Parent bin: Vesicle trafficking > Golgi-ER retrograde trafficking > vesicle tethering > DSL1 tethering complex

Genes assigned to this bin (1):
- Seita.3G090800
